# Ubiquinone and other terpenoid-quinone biosynthesis - Rickettsia rickettsii Iowa
KEGG pathway rrj00130
Organism: Rickettsia rickettsii Iowa (Prokaryotes > Bacteria > Alphaproteobacteria > Rickettsia)
Genes are placed on KEGG's reference pathway by orthology. The organism may not use every step.
Class: Metabolism > Metabolism of cofactors and vitamins

[Ubiquinone biosynthesis, prokaryotes, chorismate (+ polyprenyl-PP) => ubiquinol (module M00117, partly present)]
(1) Chorismate <=> 4-Hydroxybenzoate. Reaction R01302. No gene is listed for this step.
(2) 4-Hydroxybenzoate + all-trans-Polyprenyl diphosphate => 4-Hydroxy-3-polyprenylbenzoate. all-trans-Polyprenyl diphosphate + 4-Hydroxybenzoate <=> 4-Hydroxy-3-polyprenylbenzoate + Diphosphate (R05000, EC 2.5.1.39). Catalysed by 4-hydroxybenzoate polyprenyltransferase: RrIowa_1250.
(3) 4-Hydroxy-3-polyprenylbenzoate => 2-Polyprenylphenol. 2-Polyprenylphenol + CO2 <=> 4-Hydroxy-3-polyprenylbenzoate (R04985, EC 4.1.1.98). Catalysed by 4-hydroxy-3-polyprenylbenzoate decarboxylase: RrIowa_1491; flavin prenyltransferase: RrIowa_0950.
(4) 2-Polyprenylphenol => 2-Polyprenyl-6-hydroxyphenol. Reaction R08768. No gene is listed for this step.
(5) 2-Polyprenyl-6-hydroxyphenol => 2-Polyprenyl-6-methoxyphenol. 2-Polyprenyl-6-hydroxyphenol + S-Adenosyl-L-methionine <=> 2-Polyprenyl-6-methoxyphenol + S-Adenosyl-L-homocysteine (R08769, EC 2.1.1.222). Catalysed by 2-polyprenyl-6-hydroxyphenyl methylase / 3-demethylubiquinone-9 3-methyltransferase: RrIowa_1140.
(6) 2-Polyprenyl-6-methoxyphenol => 2-Methoxy-6-all-trans-polyprenyl-1,4-benzoquinol. 2-Polyprenyl-6-methoxyphenol + Oxygen <=> 2-Methoxy-6-all-trans-polyprenyl-1,4-benzoquinol + H2O (R12658, EC 1.14.13.-). Catalysed by 2-octaprenyl-6-methoxyphenol hydroxylase: RrIowa_1008.
(7) 2-Methoxy-6-all-trans-polyprenyl-1,4-benzoquinol => 5-Methoxy-2-methyl-3-(all-trans-polyprenyl)benzene-1,4-diol. S-Adenosyl-L-methionine + 2-Methoxy-6-all-trans-polyprenyl-1,4-benzoquinol <=> S-Adenosyl-L-homocysteine + 5-Methoxy-2-methyl-3-(all-trans-polyprenyl)benzene-1,4-diol (R09737, EC 2.1.1.201). Catalysed by demethylmenaquinone methyltransferase / 2-methoxy-6-polyprenyl-1,4-benzoquinol methylase: ubiE (RrIowa_1235).
(8) 5-Methoxy-2-methyl-3-(all-trans-polyprenyl)benzene-1,4-diol => 3-Demethylubiquinol. 5-Methoxy-2-methyl-3-(all-trans-polyprenyl)benzene-1,4-diol + Reduced acceptor + Oxygen <=> 3-Demethylubiquinol + Acceptor + H2O (R12067, EC 1.14.99.60). Catalysed by 3-demethoxyubiquinol 3-hydroxylase: RrIowa_0294.
(9) 3-Demethylubiquinol => Ubiquinol. S-Adenosyl-L-methionine + 3-Demethylubiquinol <=> S-Adenosyl-L-homocysteine + Ubiquinol (R12657, EC 2.1.1.64). Catalysed by 2-polyprenyl-6-hydroxyphenyl methylase / 3-demethylubiquinone-9 3-methyltransferase: RrIowa_1140.

[Further reactions]
* Demethylmenaquinol => Menaquinol. Demethylmenaquinol + S-Adenosyl-L-methionine <=> Menaquinol + S-Adenosyl-L-homocysteine (R09736, EC 2.1.1.163). Catalysed by demethylmenaquinone methyltransferase / 2-methoxy-6-polyprenyl-1,4-benzoquinol methylase: ubiE.
* Links 2-Polyprenyl-3-methyl-6-methoxy-1,4-benzoquinone and 2-Polyprenyl-3-methyl-5-hydroxy-6-methoxy-1,4-benzoquinone. 2-Polyprenyl-3-methyl-6-methoxy-1,4-benzoquinone + Reduced acceptor + Oxygen <=> 2-Polyprenyl-3-methyl-5-hydroxy-6-methoxy-1,4-benzoquinone + Acceptor + H2O (R08775, EC 1.14.13.-). Catalysed by 3-demethoxyubiquinol 3-hydroxylase: RrIowa_0294.
* 2-Polyprenyl-6-methoxyphenol + Oxygen <=> 2-Polyprenyl-6-methoxy-1,4-benzoquinone + H2O (R08773, EC 1.14.13.-). Catalysed by 2-octaprenyl-6-methoxyphenol hydroxylase: RrIowa_1008.
* 2-Polyprenyl-6-methoxy-1,4-benzoquinone + S-Adenosyl-L-methionine <=> 2-Polyprenyl-3-methyl-6-methoxy-1,4-benzoquinone + S-Adenosyl-L-homocysteine (R08774). Catalysed by demethylmenaquinone methyltransferase / 2-methoxy-6-polyprenyl-1,4-benzoquinol methylase: ubiE.
